Protein modification > phosphorylation > CAMK protein kinase superfamily > PEP carboxylase kinase (PPCK)
Trochodendron aralioides, MapMan bin assignment (PLAZA 5.0)

Identifier: 18.4.5.7
Parent bin: Protein modification > phosphorylation > CAMK protein kinase superfamily

Genes assigned to this bin (2):
- TAR362G1188
- TAR636G2466
